Organism: Arabidopsis thaliana Ler
Source: LerCyc enzyme list, placed on PMN pathways by enzyme name (computationally predicted pathway/genome database)

Reactions in order:
1. 2 coniferyl alcohol + hydrogen peroxide => 2 coniferyl alcohol radical + 2 H2O (EC 1.11.1.7)
   no enzyme is linked to this step in the database
2. 4 coniferyl alcohol + dioxygen => 4 coniferyl alcohol radical + 2 H2O (EC 1.10.3.2)
   no enzyme is linked to this step in the database
3. 2 coniferyl alcohol radical => (+)-pinoresinol (EC 1.10.3.-)
   no enzyme is linked to this step in the database
   follows step 1
4. H+ + (+)-pinoresinol + NADPH => (+)-lariciresinol + NADP+ (EC 1.23.1.1)
   enzyme: (-)-pinoresinol reductase, encoded by GENE-AXX17_AT4G15590
   enzyme: (+)-pinoresinol reductase, encoded by GENE-AXX17_AT1G32800
5. (+)-lariciresinol + NADPH + H+ => (-)-secoisolariciresinol + NADP+ (EC 1.23.1.2)
   no enzyme is linked to this step in the database
6. (-)-secoisolariciresinol + NAD+ => H+ + (3R,4R)-3,4-bis(4-hydroxy-3-methoxybenzyl)tetrahydro-2-furanol + NADH (EC 1.1.1)
   no enzyme is linked to this step in the database
7. (3R,4R)-3,4-bis(4-hydroxy-3-methoxybenzyl)tetrahydro-2-furanol + NAD+ => H+ + (-)-matairesinol + NADH (EC 1.1.1.-)
   no enzyme is linked to this step in the database
8. 2 coniferyl alcohol radical => (-)-pinoresinol
   no enzyme is linked to this step in the database
   follows step 2, 1
9. (-)-pinoresinol + NADPH + H+ => (-)-lariciresinol + NADP+ (EC 1.23.1.3)
   enzyme: (-)-pinoresinol reductase, encoded by GENE-AXX17_AT4G15590
   enzyme: (+)-pinoresinol reductase, encoded by GENE-AXX17_AT1G32800
10. (-)-lariciresinol + NADPH + H+ => (+)-secoisolariciresinol + NADP+ (EC 1.23.1.4)
   no enzyme is linked to this step in the database

Genes (2): GENE-AXX17_AT4G15590, GENE-AXX17_AT1G32800

Pathway name: matairesinol biosynthesis

Identifier: PWY-5466
Pathway class: Lignan Biosynthesis
Linked pathways: (+)-pinoresinol -> sesamin biosynthesis; coniferyl alcohol -> phenylpropanoid biosynthesis
Evidence in the reference record: computational

Summary (from the reference record of this pathway):
General background: Lignans are a group of dimeric and/or oligomeric plant natural compounds of phenylpropanoid origin. They represent a structurally highly diverse compound class that is characterized by a 8,8'-linkage found in the C6-C3 dimers of coniferyl alcohol or other cinnamoyl alcohols although other interunit linkages (e.g. 8-5', 8-O-4) may also occur. Lignans and lignins are biosynthesized in two major branches which descend from the phenylpropanoid pathway. During the conquest of land this pathway has been substantially advanced with consequences for derivative biosyntheses such as for lignins/lignans, hydrolyzable and condensed tannins and flavonoids. Lignans are widespread among the plant kingdom but have not been found in aquatic plants such as algae indicating their crucial contribution to adaptation and fitness of terrestrial plants [PMID 11423139]. The structural biopolymers lignins and lignans accomplish different tasks in plants, lignins are involved in structural support and lignans have been attributed to protection and defense as their primary physiological functions. Taken together lignins and lignans count for about 30% of carbon in vascular plants. Beside their recognized functions as defense compounds in plants some lignans have attracted the attention of scientists because of their application in medicine and human health. Lignans possess most effective health protective and curative properties and have been employed as antioxidants [PMID 14995053], anti-carcinogenic agents [PMID 10800470] [PMID 16311631] and phytoestrogens [PMID 15377220]. Lignans can be subdivided into several structural subfamilies. The matairesinol pathway is an excellent example for a pathway that not only contains several types of lignans but also gives rise to other lignan subfamilies. (+)-pinoresinol (a furofuran) is sequentially converted to (+)-lariciresinol (a benzylaryltetrahydrofuran), (-)-secoisolariciresinol (a dibenzylbutane) and (-)-matairesinol (a dibenzylbutyrolactone) which is an intermediate in the biosynthetic route towards podophyllotoxin (an aryltetrahydronaphthalene) (compare 6-methoxypodophyllotoxin biosynthesis). About the pathway: Most lignans are optically active which results from the stereo-specific linkage that builds the various dimers. The unique protein that mediates the regio- and stereospecificity of bimolecular phenoxy radical coupling to generate oligomeric lignans and polymeric lignins has been identified and characterized [PMID 8994027]. It could be demonstrated that this protein forms a multigene family in plants [PMID 12359517] which are not limited to the formation of lignans but has been found to be involved in other biosyntheses of various phenolics employing corresponding radicals. The protein named 'dirigent protein' (DP) does not express any catalytic activity and serves only to bind and orientate the coniferyl alcohol-derived free radicals [PMID 10859176] [PMID 16023845]. The first step of the biosynthesis therefore includes two proteins, one enzyme which may be a unspecific oxidase and/or laccase and the dirigent protein mediating the radical-radical coupling with two coniferyl alcohol radical substrates [PMID 12135368] [PMID 14992596]. Two distinct enzyme classes of (+)-pinoresinol/(+)-lariciresinol reductase (PLR) have been identified that catalyze the second step in the matairesinol biosynthesis. Those enzymes are bifunctional and catalyze the enantioselective reduction of (+)-pinoresinol and (+)-lariciresinol towards (-)-secoisolaricinol as discovered in Forsythia [PMID 8910615] - left branch of the pathway- or engenders the formation of the opposite enantiomer (+)-secoisolariciresinol from (-)-pinoresinol and (-)-lariciresinol intermediates as demonstrated in western red cedar [PMID 9872995] - right branch of the pathway. Those enantiospecific enzymes have also been found in different species of the same genus [PMID 15949826]. Another bifunctional enzyme, i.e. (-)-secoisolariciresinol dehydrogenase (SDH) affords the formation of (-)-matairesinol [PMID 2037574] via the stable intermediate (-)-lactol [PMID 11278426]. The reaction mechanism was investigated in detail by means of the crystallized protein and it was shown that a catalytic triad with a strictly conserved tyrosine residue [PMID 15653677] was essential for catalytic activity [PMID 16493463].
